CTP biosynthesis via de novo pathway in Zhongshania aliphaticivorans

Class: Pyrimidine metabolism. Proteins placed by automatic annotation (unreviewed entries).

Sub-pathway: UDP from UMP (UMPK route)
Step 1 of 1: UMP kinase (EC 2.7.4.22). Genes: pyrH (IHBHHGIJ_01057, A0A5S9MPV4)
  UMP + ATP = UDP + ADP [RHEA:24400]

Sub-pathway: CTP from UDP
Step 2 of 2: CTP synthase (glutamine hydrolyzing) (EC 6.3.4.2). Genes: pyrG (IHBHHGIJ_01949, A0A5S9P2M1)
  UTP + L-glutamine + ATP + H2O = CTP + L-glutamate + ADP + phosphate + 2 H(+) [RHEA:26426]
  L-glutamine + H2O = L-glutamate + NH4(+) [RHEA:15889]
  UTP + NH4(+) + ATP = CTP + ADP + phosphate + 2 H(+) [RHEA:16597]
